Arginine biosynthesis in Mesotoga prima MesG1.Ag.4.2

Genome GCF_000147715.2 (Thermotogota); 4 of 12 orthologous groups present.

- ArgA, N-acetylglutamate synthase (COG1246; EC 2.3.1.1): THEBA_RS04670 (WP_014730648.1, 145 aa), THEBA_RS12835 (WP_014731892.1, 319 aa)
- ArgD, Acetylornithine aminotransferase (COG4992; EC 2.6.1.11;EC 2.6.1.17): THEBA_RS05640 (WP_014730809.1, 368 aa)
- ArgE, Acetylornithine deacetylase (COG0624; EC 3.5.1.16): THEBA_RS04785 (WP_014730668.1, 396 aa), THEBA_RS10565 (WP_006487843.1, 461 aa), THEBA_RS12465 (WP_041928297.1, 466 aa), THEBA_RS13385 (WP_014731972.1, 367 aa)
- ArgF, Ornithine carbamoyltransferase (COG0078; EC 2.1.3.3): THEBA_RS01415 (WP_006491716.1, 313 aa), THEBA_RS04780 (WP_006492658.1, 329 aa)
Not found in this genome: ArgJ (COG1364), ArgB (COG0548), ArgC (COG0002), ArgD (COG0160), CarA (COG0505), CarB (COG0458), ArgG (COG0137), ArgH (COG0165)
